D-gluconate degradation in Aspergillus calidoustus

Class: Carbohydrate acid metabolism. Proteins placed by automatic annotation (unreviewed entries).

Member: gluconokinase (EC 2.7.1.12). Genes: ASPCAL13835 (A0A0U5GE80), ASPCAL02152 (A0A0U5HEM2)
  D-gluconate + ATP = 6-phospho-D-gluconate + ADP + H(+) [RHEA:19433]
